Organism: Halopenitus persicus. Proteins placed by automatic annotation (unreviewed entries).

Sub-pathway: chorismate from D-erythrose 4-phosphate and phosphoenolpyruvate
Step 3 of 7: 3-dehydroquinate dehydratase (EC 4.2.1.10). Genes: aroD (SAMN05216564_101599, A0A1H3ETW8)
  3-dehydroquinate = 3-dehydroshikimate + H2O [RHEA:21096]
Step 4 of 7: shikimate dehydrogenase (NADP(+)) (EC 1.1.1.25). Genes: aroE (SAMN05216564_104181, A0A1H3IM69)
  shikimate + NADP(+) = 3-dehydroshikimate + NADPH + H(+) [RHEA:17737]
Step 5 of 7: shikimate kinase (EC 2.7.1.71). Genes: aroK (SAMN05216564_10340, A0A1H3GXX4)
  shikimate + ATP = 3-phosphoshikimate + ADP + H(+) [RHEA:13121]
Step 6 of 7: 3-phosphoshikimate 1-carboxyvinyltransferase (EC 2.5.1.19). Genes: aroA (SAMN05216564_103292, A0A1H3HKL8)
  3-phosphoshikimate + phosphoenolpyruvate = 5-O-(1-carboxyvinyl)-3-phosphoshikimate + phosphate [RHEA:21256]
Step 7 of 7: chorismate synthase (EC 4.2.3.5). Genes: aroC (SAMN05216564_101203, A0A1H3DY22)
  5-O-(1-carboxyvinyl)-3-phosphoshikimate = chorismate + phosphate [RHEA:21020]

Pathway: chorismate biosynthesis (metabolic intermediate biosynthesis) in Halopenitus persicus.
